A KEGG organism pathway
Organism: Utexia brackfieldae (Prokaryotes > Bacteria > other Gammaproteobacteria > Utexia)
Derived from the reference map by orthology, which does not show that the pathway is active here.
Only part of this genome's gene assignments is listed here.

Reactions:
L-Tyrosine <=> 3-(4-Hydroxyphenyl)pyruvate. L-Tyrosine + 2-Oxoglutarate <=> 3-(4-Hydroxyphenyl)pyruvate + L-Glutamate (R00734, EC 2.6.1.9). Catalysed by histidinol-phosphate aminotransferase: hisC (RHO15_07725).
Prephenate => 3-(4-Hydroxyphenyl)pyruvate. Prephenate + NAD+ <=> 3-(4-Hydroxyphenyl)pyruvate + CO2 + NADH + H+ (R01728, EC 1.3.1.12). Catalysed by chorismate mutase / prephenate dehydrogenase: tyrA (RHO15_00730).

Name of this pathway: Novobiocin biosynthesis - Utexia brackfieldae
KEGG pathway ubr00401
Class: Metabolism > Biosynthesis of other secondary metabolites
